L-valine degradation in Marinobacterium marinum

Class: Amino-acid degradation. Proteins placed by automatic annotation (unreviewed entries).

Member: 3-hydroxyisobutyrate dehydrogenase (EC 1.1.1.31). Genes: mmsB (H1S06_10175, A0A7W1WYS8)
  3-hydroxy-2-methylpropanoate + NAD(+) = 2-methyl-3-oxopropanoate + NADH + H(+) [RHEA:17681]
